Nitrotoluene degradation in Pyrobaculum oguniense (strain DSM 13380 / JCM 10595 / TE7)
Subsystem of Path2Models BMID000000142021, a genome-scale metabolic model of Pyrobaculum oguniense (strain DSM 13380 / JCM 10595 / TE7). It holds 2 reactions and 20 genes.
The model assigns no subsystems; reactions are grouped by the KEGG pathway of their KEGG reaction, so a group may be only a fragment of its pathway. Arrows are two-way because the pipeline did not curate directions.

1. R08035 (MNXR17779_i), EC 1.8.99.3
   2,4,6-triaminotoluene <-> 2,4-Diamino-6-hydroxylaminotoluene  (intracellular)
   Genes: Pogu_0993 or Pogu_0994 or Pogu_1014 or Pogu_1015 or Pogu_1026 or Pogu_1027

2. R08034 (MNXR17778_i), EC 1.12.7.2, 1.12.99.6, 1.2.7.1, 1.2.7.4, 1.2.99.2, 2.1.1.245
   2,4-Diamino-6-nitrotoluene <-> 2,4-Diamino-6-hydroxylaminotoluene  (intracellular)
   Genes: Pogu_0426 or Pogu_0427 or Pogu_0428 or Pogu_0429 or Pogu_2284 or Pogu_2285 or Pogu_2286 or Pogu_2287 or Pogu_0100 or Pogu_0101 or Pogu_1353 or Pogu_1354 or Pogu_0914 or Pogu_0917